Predicted complex ATXN7-ATXN7L2-ATXN7L3-ENY2 and others
Organism: Homo sapiens
Complex Portal accession: CPX-13200

Components:
- USP27X (Ubiquitin carboxyl-terminal hydrolase 27, UniProt A6NNY8)
- ATXN7 (Ataxin-7, UniProt O15265)
- SUPT3H (Transcription initiation protein SPT3 homolog, UniProt O75486)
- TADA3 (Transcriptional adapter 3, UniProt O75528)
- TAF5L (TAF5-like RNA polymerase II p300/CBP-associated factor-associated factor 65 kDa subunit 5L, UniProt O75529)
- SUPT7L (STAGA complex 65 subunit gamma, UniProt O94864)
- TAF10 (Transcription initiation factor TFIID subunit 10, UniProt Q12962)
- ATXN7L3 (Ataxin-7-like protein 3, UniProt Q14CW9)
- TAF12 (Transcription initiation factor TFIID subunit 12, UniProt Q16514)
- TAF9 (Transcription initiation factor TFIID subunit 9, UniProt Q16594)
- ATXN7L2 (Ataxin-7-like protein 2, UniProt Q5T6C5)
- USP51 (Ubiquitin carboxyl-terminal hydrolase 51, UniProt Q70EK9)
- TADA2B (Transcriptional adapter 2-beta, UniProt Q86TJ2)
- SUPT20H (Transcription factor SPT20 homolog, UniProt Q8NEM7)
- KAT2A (Histone acetyltransferase KAT2A, UniProt Q92830)
- KAT2B (Histone acetyltransferase KAT2B, UniProt Q92831)
- TADA1 (Transcriptional adapter 1, UniProt Q96BN2)
- SGF29 (SAGA-associated factor 29, UniProt Q96ES7)
- TAF9B (Transcription initiation factor TFIID subunit 9B, UniProt Q9HBM6)
- ENY2 (Transcription and mRNA export factor ENY2, UniProt Q9NPA8)
- USP22 (Ubiquitin carboxyl-terminal hydrolase 22, UniProt Q9UPT9)
- TRRAP (Transformation/transcription domain-associated protein, UniProt Q9Y4A5)
- TAF6L (TAF6-like RNA polymerase II p300/CBP-associated factor-associated factor 65 kDa subunit 6L, UniProt Q9Y6J9)

hu.MAP: huMAP3_00902.1
Evidence: machine learning method evidence used in automatic assertion (ECO:0008004)